2763028.3 (emmamglass/ProbioticsAndWomensHealth): Primary bile acid biosynthesis
Organism: Blautia intestinalis
4 reactions and 2 genes.
The model file names no subsystems; reactions are grouped by the subsystem or pathway that their identifiers have in BiGG, VMH, KEGG or MetaCyc, so a group may be only a fragment of its pathway.
Identifiers like lsg:lse_2056 are KEGG genes, often of other species, which seem to stand in for this genome's matching genes.

1. Glycochenodeoxycholate amidohydrolase (rxn02795_c), EC 3.5.1.24
   Glycochenodeoxycholate + H2O ⇌ Chenodiol + Glycine  (cytosol)
   Genes: lsg:lse_2056 or cmiu:B1H56_09150

2. Glycocholate amidohydrolase (rxn04068_c), EC 3.5.1.24
   Glycocholate + H2O ⇌ Cholate + Glycine  (cytosol)
   Genes: lsg:lse_2056 or cmiu:B1H56_09150

3. Taurocholate amidohydrolase (rxn02015_c), EC 3.5.1.24
   Taurocholate + H2O ⇌ Taurine + Cholate  (cytosol)
   Genes: lsg:lse_2056 or cmiu:B1H56_09150

4. chenodeoxycholoyltaurine amidohydrolase (rxn02796_c), EC 3.5.1.24, 3.5.1.74
   Taurochenodeoxycholate + H2O ⇌ Taurine + Chenodiol  (cytosol)
   Genes: lsg:lse_2056 or cmiu:B1H56_09150